# Non-homologous end-joining - Stutzerimonas zhaodongensis
KEGG pathway pzd03450
Organism: Stutzerimonas zhaodongensis (Prokaryotes > Bacteria > other Gammaproteobacteria > Stutzerimonas)
Projected from a reference pathway through KEGG orthologs, so not all of it need apply to this organism.
Class: Genetic Information Processing > Replication and repair

Genes
KQ248_16020: Ku protein [K10979]
ligD (KQ248_15880): DNA ligase D [K01971; EC 6.5.1.1]
